EMBL GEMs Jonesia quinghaiensis DSM 15701: Nucleotide Metabolism
Organism: Jonesia quinghaiensis DSM 15701
3 reactions and 3 genes.
The model file names no subsystems; reactions are grouped by the subsystem or pathway that their identifiers have in BiGG, VMH, KEGG or MetaCyc, so a group may be only a fragment of its pathway.

1. Adenylate kinase (Inorganic triphosphate), EC 2.7.4.3
   AMP + Inorganic triphosphate ⇌ ADP + Diphosphate  (cytosol)
   Genes: WP_029068933.1

2. CTP synthase  NH3, EC 6.3.4.2
   ATP + Ammonium + UTP → ADP + CTP + 2 H+ + Phosphate  (cytosol)
   Genes: WP_029069558.1

3. 5-Methylcytosine aminohydrolase, EC 3.5.4.1
   H+ + H2O + 5-Methylcytosine ⇌ Ammonium + Thymine  (cytosol)
   Genes: WP_051197123.1

Genes: WP_029068933.1, WP_029069558.1, WP_051197123.1